Organism: Malus domestica
Source: MapMan bin assignment (PLAZA 5.0)

Genes assigned to this bin (1):
- MD17G1015300

MapMan bin: Protein biosynthesis > organelle machinery > mitochondrial ribosome > large ribosomal subunit proteome > component mtRPL13
Identifier: 17.7.1.1.12
Parent bin: Protein biosynthesis > organelle machinery > mitochondrial ribosome > large ribosomal subunit proteome
